Aco009751 targets
Ananas comosus, PlantRegMap

Method: promoter scan with the factor's binding motif, no further support

Genes with the motif in their promoter (1377):
Aco005432, Aco027755, Aco002810, Aco005196, Aco008343, Aco019881, Aco007292, Aco026193, Aco010959, Aco007605, Aco019385, Aco016320, Aco000625, Aco010059, Aco010819, Aco010208, Aco008877, Aco029779, Aco007900, Aco031192, Aco005001, Aco011388, Aco007638, Aco014725, Aco010435,
Aco024528, Aco006490, Aco003954, Aco030776, Aco007874, Aco026529, Aco019824, Aco007317, Aco010150, Aco025123, Aco015905, Aco021249, Aco014044, Aco003925, Aco005806, Aco006191, Aco020411, Aco002942, Aco002230, Aco009594, Aco016649, Aco031545, Aco006718, Aco000348, Aco003632,
Aco000127, Aco012306, Aco000215, Aco008540, Aco007028, Aco020638, Aco003315, Aco004355, Aco005386, Aco009319, Aco013209, Aco019812, Aco009129, Aco013905, Aco026699, Aco011924, Aco014579, Aco000076, Aco022106, Aco005923, Aco030366, Aco020179, Aco016014, Aco014736, Aco006761,
Aco012960, Aco017780, Aco017309, Aco011557, Aco006840, Aco013400, Aco011679, Aco000239, Aco005556, Aco016206, Aco019107, Aco018212, Aco011450, Aco011984, Aco024434, Aco005715, Aco014892, Aco009923, Aco027613, Aco002348, Aco006527, Aco010441, Aco009359, Aco000089, Aco009595,
Aco022153, Aco014303, Aco001233, Aco012926, Aco008598, Aco005318, Aco021098, Aco003008, Aco003043, Aco011459, Aco020309, Aco013141, Aco011753, Aco001511, Aco014640, Aco004688, Aco008658, Aco018342, Aco000531, Aco009669, Aco005651, Aco005173, Aco012718, Aco014624, Aco009203,
Aco010768, Aco011024, Aco002334, Aco011675, Aco015238, Aco020149, Aco011193, Aco001488, Aco004585, Aco029334, Aco015294, Aco019608, Aco002920, Aco002782, Aco006974, Aco011926, Aco014054, Aco015370, Aco009886, Aco004895, Aco022062, Aco006400, Aco007955, Aco007873, Aco012216,
Aco014839, Aco013756, Aco018893, Aco011358, Aco006241, Aco021835, Aco003042, Aco000286, Aco021615, Aco014271, Aco012566, Aco003765, Aco006566, Aco023111, Aco000577, Aco020991, Aco010881, Aco006601, Aco028330, Aco002370, Aco003248, Aco001500, Aco020555, Aco002738, Aco021828,
Aco014656, Aco008470, Aco009382, Aco029290, Aco006941, Aco031302, Aco020919, Aco008995, Aco023883, Aco023180, Aco004941, Aco006738, Aco009823, Aco006086, Aco015227, Aco012374, Aco011880, Aco021842, Aco006741, Aco020035, Aco018446, Aco009868, Aco014649, Aco024757, Aco009323,
Aco010809, Aco005920, Aco003619, Aco005699, Aco001556, Aco015545, Aco000910, Aco017688, Aco009484, Aco019459, Aco004263, Aco013086, Aco000103, Aco000801, Aco001554, Aco030544, Aco014445, Aco009804, Aco020396, Aco031266, Aco006477, Aco006476, Aco004576, Aco019381, Aco002231,
Aco018558, Aco003556, Aco002811, Aco007912, Aco011389, Aco012093, Aco008796, Aco013893, Aco008707, Aco003382, Aco006763, Aco016659, Aco021663, Aco005696, Aco006906, Aco005826, Aco004375, Aco011917, Aco017173, Aco006340, Aco015812, Aco001269, Aco003129, Aco021749, Aco002900,
Aco006175, Aco005614, Aco001185, Aco011848, Aco022864, Aco005573, Aco009482, Aco004993, Aco002360, Aco020302, Aco011040, Aco005879, Aco006590, Aco006240, Aco002427, Aco019878, Aco020934, Aco005880, Aco012260, Aco014166, Aco014949, Aco000846, Aco015875, Aco012475, Aco007875,
Aco008077, Aco000505, Aco027913, Aco018567, Aco024127, Aco013981, Aco014355, Aco001403, Aco004700, Aco005180, Aco017483, Aco016213, Aco013621, Aco006653, Aco001468, Aco015454, Aco004019, Aco011668, Aco012366, Aco002133, Aco009107, Aco014713, Aco029402, Aco016661, Aco008512,
Aco007648, Aco002306, Aco006378, Aco017663, Aco013325, Aco027901, Aco004556, Aco013438, Aco016590, Aco013917, Aco012919, Aco020402, Aco009710, Aco016034, Aco026097, Aco003720, Aco013579, Aco015452, Aco031122, Aco008453, Aco031646, Aco021715, Aco015374, Aco013596, Aco015835,
Aco000602, Aco004254, Aco009338, Aco000378, Aco001741, Aco025001, Aco018051, Aco012379, Aco001809, Aco013805, Aco027704, Aco020508, Aco000552, Aco012870, Aco010348, Aco001268, Aco006365, Aco026350, Aco014767, Aco019885, Aco008643, Aco009580, Aco024814, Aco021175, Aco013000,
Aco016911, Aco025404, Aco020250, Aco002331, Aco026895, Aco004573, Aco013591, Aco014189, Aco007236, Aco000198, Aco023696, Aco030711, Aco008724, Aco001186, Aco008721, Aco009577, Aco011682, Aco004610, Aco007784, Aco029103, Aco013952, Aco025189, Aco031284, Aco013294, Aco002537,
Aco005498, Aco000650, Aco018660, Aco012622, Aco017318, Aco007333, Aco014353, Aco015863, Aco002225, Aco026634, Aco024204, Aco005687, Aco015616, Aco005764, Aco031222, Aco023329, Aco009375, Aco003870, Aco006834, Aco010213, Aco009816, Aco028926, Aco022151, Aco013250, Aco009427,
Aco006105, Aco026737, Aco015243, Aco030791, Aco017820, Aco003787, Aco009938, Aco009292, Aco017575, Aco006168, Aco020017, Aco009219, Aco008008, Aco009564, Aco018059, Aco010729, Aco007860, Aco003608, Aco001814, Aco011636, Aco002239, Aco007496, Aco012760, Aco011012, Aco018376,
Aco000190, Aco015745, Aco017774, Aco017544, Aco028685, Aco004338, Aco006744, Aco014492, Aco016840, Aco021952, Aco001836, Aco006563, Aco013128, Aco020575, Aco012636, Aco002280, Aco000082, Aco008959, Aco029317, Aco015103, Aco024327, Aco015315, Aco023565, Aco017784, Aco017097,
Aco018378, Aco018253, Aco009266, Aco013544, Aco019511, Aco017105, Aco015018, Aco001562, Aco008762, Aco026831, Aco000606, Aco031258, Aco003044, Aco016050, Aco016689, Aco016721, Aco010529, Aco004285, Aco028390, Aco000567, Aco025480, Aco015774, Aco018757, Aco013595, Aco003400,
Aco001262, Aco023338, Aco009346, Aco016382, Aco010800, Aco010950, Aco002371, Aco009895, Aco022516, Aco018251, Aco029275, Aco002116, Aco001568, Aco000720, Aco027570, Aco014347, Aco021651, Aco023513, Aco008997, Aco000668, Aco014555, Aco031416, Aco031310, Aco006752, Aco014808,
Aco024330, Aco016605, Aco013962, Aco026709, Aco000595, Aco014415, Aco016207, Aco001183, Aco028871, Aco002785, Aco015001, Aco012722, Aco024317, Aco022795, Aco006721, Aco001131, Aco007259, Aco010241, Aco022779, Aco007377, Aco015206, Aco008109, Aco001479, Aco013834, Aco017680,
Aco006149, Aco021289, Aco012948, Aco020493, Aco001631, Aco002347, Aco001956, Aco020979, Aco000026, Aco004299, Aco007033, Aco019049, Aco030608, Aco030797, Aco021008, Aco001845, Aco000267, Aco006374, Aco021939, Aco003017, Aco009218, Aco010625, Aco000100, Aco013619, Aco002801,
Aco008511, Aco027602, Aco013638, Aco031780, Aco001429, Aco007353, Aco010961, Aco018146, Aco009502, Aco012059, Aco006401, Aco011942, Aco015492, Aco008371, Aco001308, Aco019928, Aco010748, Aco008406, Aco005249, Aco013087, Aco010840, Aco020258, Aco008409, Aco000808, Aco020305,
Aco000649, Aco025806, Aco014619, Aco020478, Aco020542, Aco012220, Aco003304, Aco004335, Aco016043, Aco020509, Aco004697, Aco009687, Aco020576, Aco003950, Aco001519, Aco011997, Aco009049, Aco008252, Aco001734, Aco009689, Aco010184, Aco002777, Aco001904, Aco015143, Aco013888,
Aco012713, Aco016947, Aco010770, Aco000475, Aco007690, Aco027086, Aco010411, Aco003906, Aco001466, Aco017974, Aco017995, Aco024775, Aco018193, Aco000032, Aco005289, Aco014617, Aco019601, Aco020735, Aco000692, Aco004146, Aco001173, Aco024411, Aco025500, Aco001703, Aco025844,
Aco004468, Aco000210, Aco008139, Aco003730, Aco029190, Aco009293, Aco014035, Aco001275, Aco008082, Aco006075, Aco002616, Aco005003, Aco028684, Aco011900, Aco007744, Aco014234, Aco012200, Aco017433, Aco001220, Aco007254, Aco016848, Aco023645, Aco019023, Aco009726, Aco016581,
Aco025425, Aco014859, Aco023133, Aco020001, Aco003790, Aco028922, Aco010497, Aco029630, Aco005172, Aco003504, Aco008322, Aco019350, Aco010590, Aco007117, Aco006464, Aco006855, Aco029719, Aco015141, Aco012869, Aco001457, Aco004617, Aco007020, Aco007550, Aco005804, Aco027221,
Aco025426, Aco003948, Aco009326, Aco008244, Aco012780, Aco015661, Aco029350, Aco009808, Aco000581, Aco020444, Aco005067, Aco030312, Aco008757, Aco010317, Aco015280, Aco012788, Aco000306, Aco030212, Aco009001, Aco005728, Aco022994, Aco006939, Aco015202, Aco007804, Aco012257,
Aco025915, Aco008050, Aco002359, Aco008463, Aco003224, Aco019226, Aco000870, Aco011167, Aco005913, Aco010041, Aco000411, Aco002786, Aco010336, Aco008710, Aco018544, Aco015724, Aco020779, Aco023398, Aco007122, Aco003414, Aco020873, Aco011968, Aco002158, Aco005499, Aco010577,
Aco018845, Aco022863, Aco004441, Aco002929, Aco017009, Aco008349, Aco014216, Aco008634, Aco017313, Aco001871, Aco005399, Aco022749, Aco003316, Aco018746, Aco015002, Aco010786, Aco020923, Aco022750, Aco024058, Aco013020, Aco022024, Aco019701, Aco001600, Aco014068, Aco000400,
Aco004584, Aco009700, Aco011401, Aco000960, Aco011404, Aco010977, Aco021938, Aco017364, Aco012969, Aco014798, Aco006183, Aco024092, Aco001246, Aco011839, Aco007123, Aco020331, Aco001524, Aco013499, Aco004794, Aco004051, Aco008441, Aco018657, Aco014245, Aco018557, Aco009513,
Aco010960, Aco005792, Aco011919, Aco011086, Aco005146, Aco000221, Aco005290, Aco000807, Aco021990, Aco015760, Aco003240, Aco006938, Aco022397, Aco007338, Aco026888, Aco006489, Aco013030, Aco012728, Aco024300, Aco011250, Aco027948, Aco005329, Aco009936, Aco004125, Aco014692,
Aco022088, Aco016334, Aco007696, Aco016109, Aco012421, Aco009471, Aco023002, Aco012597, Aco006135, Aco003909, Aco002954, Aco000435, Aco009198, Aco018200, Aco001704, Aco007126, Aco004465, Aco009807, Aco026512, Aco009331, Aco010854, Aco005014, Aco004232, Aco017692, Aco031647,
Aco000069, Aco019087, Aco002186, Aco003040, Aco000962, Aco001991, Aco004087, Aco019172, Aco025356, Aco023383, Aco013545, Aco012624, Aco000377, Aco031303, Aco005974, Aco012331, Aco006572, Aco000777, Aco015155, Aco017567, Aco003942, Aco002305, Aco008372, Aco010545, Aco018079,
Aco002120, Aco020922, Aco015226, Aco010320, Aco004543, Aco022569, Aco006114, Aco012562, Aco002102, Aco001093, Aco005933, Aco023110, Aco029763, Aco024977, Aco017388, Aco001395, Aco027622, Aco016995, Aco015747, Aco008686, Aco010172, Aco024994, Aco014572, Aco007514, Aco010132,
Aco002428, Aco002288, Aco017827, Aco014210, Aco004605, Aco009950, Aco007529, Aco001587, Aco021978, Aco006646, Aco026316, Aco019946, Aco026893, Aco021367, Aco001287, Aco017940, Aco024680, Aco011330, Aco006044, Aco011596, Aco006758, Aco027876, Aco010346, Aco027358, Aco012534,
Aco025275, Aco011787, Aco017738, Aco002248, Aco005937, Aco005171, Aco010597, Aco010029, Aco008282, Aco014646, Aco014608, Aco009791, Aco016521, Aco008821, Aco009268, Aco015336, Aco029532, Aco029791, Aco000196, Aco006547, Aco020181, Aco010233, Aco010254, Aco009918, Aco003380,
Aco006905, Aco007145, Aco020427, Aco019397, Aco007065, Aco022001, Aco027301, Aco008524, Aco009348, Aco012957, Aco013302, Aco029197, Aco009291, Aco018618, Aco002747, Aco007365, Aco012428, Aco006479, Aco007947, Aco003381, Aco013509, Aco000432, Aco002783, Aco010753, Aco005619,
Aco014825, Aco009944, Aco015306, Aco013393, Aco011033, Aco027725, Aco011961, Aco011887, Aco026650, Aco004091, Aco004808, Aco004996, Aco028152, Aco003877, Aco012674, Aco010705, Aco020841, Aco000301, Aco023957, Aco008799, Aco001793, Aco017638, Aco004229, Aco006936, Aco003463,
Aco010273, Aco011032, Aco021372, Aco000447, Aco002995, Aco000234, Aco009709, Aco024622, Aco014855, Aco003856, Aco010300, Aco022950, Aco008780, Aco004577, Aco005642, Aco008452, Aco024738, Aco023695, Aco008249, Aco023264, Aco006015, Aco023779, Aco000992, Aco004604, Aco012927,
Aco007785, Aco008561, Aco004002, Aco006743, Aco031732, Aco024530, Aco024243, Aco000182, Aco011960, Aco021007, Aco011669, Aco030730, Aco013248, Aco018691, Aco006883, Aco018357, Aco003868, Aco015871, Aco025704, Aco019876, Aco006060, Aco002250, Aco016766, Aco000342, Aco026147,
Aco010350, Aco017172, Aco007352, Aco002473, Aco004611, Aco007406, Aco016088, Aco017714, Aco013634, Aco007476, Aco021427, Aco014559, Aco004847, Aco005312, Aco000664, Aco022793, Aco020893, Aco008318, Aco008729, Aco006750, Aco003778, Aco000677, Aco013942, Aco011949, Aco001960,
Aco005178, Aco013101, Aco011180, Aco012584, Aco023246, Aco011685, Aco015646, Aco010499, Aco000779, Aco011188, Aco006990, Aco002829, Aco018285, Aco002501, Aco003810, Aco015095, Aco023694, Aco014338, Aco021594, Aco006756, Aco000480, Aco007011, Aco024571, Aco007653, Aco017662,
Aco016928, Aco009612, Aco028953, Aco014177, Aco011301, Aco030712, Aco010974, Aco008690, Aco000446, Aco027691, Aco007888, Aco006295, Aco017207, Aco010557, Aco016669, Aco001247, Aco010583, Aco007729, Aco012474, Aco013970, Aco030564, Aco013889, Aco018095, Aco000868, Aco000727,
Aco016773, Aco011329, Aco022930, Aco015939, Aco024257, Aco006870, Aco005739, Aco002159, Aco005649, Aco026997, Aco025935, Aco013286, Aco027601, Aco016545, Aco029922, Aco006672, Aco024527, Aco009691, Aco025569, Aco009890, Aco010984, Aco012312, Aco003349, Aco008284, Aco010432,
Aco011335, Aco010628, Aco003752, Aco017006, Aco002931, Aco000335, Aco011059, Aco006955, Aco004037, Aco018598, Aco005205, Aco028722, Aco023288, Aco018255, Aco009734, Aco005663, Aco010180, Aco024458, Aco007438, Aco009199, Aco026792, Aco016591, Aco021941, Aco011899, Aco008671,
Aco023641, Aco010648, Aco013391, Aco005555, Aco015825, Aco017805, Aco006556, Aco000857, Aco004505, Aco007087, Aco008216, Aco009311, Aco001058, Aco006197, Aco008454, Aco014061, Aco012850, Aco010279, Aco011981, Aco015079, Aco021252, Aco007702, Aco007559, Aco009015, Aco009467,
Aco010373, Aco010136, Aco020318, Aco011798, Aco009699, Aco012499, Aco010210, Aco015074, Aco010954, Aco015517, Aco023285, Aco019039, Aco011550, Aco024130, Aco013137, Aco018676, Aco001701, Aco028343, Aco007442, Aco021972, Aco020476, Aco007359, Aco016722, Aco000612, Aco021014,
Aco001605, Aco009531, Aco006614, Aco015099, Aco001742, Aco004630, Aco004022, Aco014293, Aco001420, Aco023010, Aco015715, Aco004122, Aco014662, Aco016420, Aco007956, Aco013914, Aco030517, Aco002825, Aco020323, Aco004599, Aco014412, Aco010627, Aco019401, Aco000088, Aco007376,
Aco000018, Aco007720, Aco020952, Aco016539, Aco030235, Aco013106, Aco029952, Aco024022, Aco022038, Aco019691, Aco000501, Aco019074, Aco014176, Aco000949, Aco000184, Aco017787, Aco018442, Aco012855, Aco006521, Aco002668, Aco010754, Aco009153, Aco006238, Aco009213, Aco024402,
Aco009722, Aco014010, Aco012441, Aco018854, Aco015085, Aco008642, Aco001400, Aco017376, Aco012916, Aco005223, Aco022961, Aco015908, Aco006332, Aco012838, Aco031375, Aco024093, Aco005844, Aco014337, Aco014215, Aco017340, Aco009137, Aco001794, Aco016375, Aco003451, Aco022837,
Aco003738, Aco014518, Aco006055, Aco011828, Aco014880, Aco018785, Aco015917, Aco000557, Aco009623, Aco002074, Aco014294, Aco019254, Aco007876, Aco018392, Aco000498, Aco011920, Aco010409, Aco012858, Aco002510, Aco018286, Aco010607, Aco011904, Aco028583, Aco006427, Aco006035,
Aco016381, Aco015076, Aco002846, Aco012958, Aco025722, Aco013031, Aco026367, Aco018581, Aco017497, Aco014739, Aco021314, Aco001547, Aco005791, Aco018591, Aco016897, Aco004936, Aco027560, Aco005201, Aco003709, Aco018147, Aco025497, Aco019351, Aco000214, Aco006675, Aco018394,
Aco019531, Aco013921, Aco006079, Aco011868, Aco020371, Aco012988, Aco005865, Aco013723, Aco024523, Aco024386, Aco010536, Aco016230, Aco019945, Aco010224, Aco011735, Aco002835, Aco013716, Aco012378, Aco017310, Aco019255, Aco001534, Aco023213, Aco006657, Aco014346, Aco023400,
Aco021326, Aco022537, Aco001510, Aco006414, Aco017082, Aco017094, Aco005041, Aco012272, Aco000885, Aco006693, Aco003091, Aco018032, Aco028340, Aco031221, Aco007403, Aco003241, Aco007864, Aco016318, Aco021288, Aco020891, Aco026964, Aco019879, Aco007017, Aco001473, Aco003266,
Aco007373, Aco031291
